Pathway: Base excision repair - Moorena producens
KEGG pathway mpro03410
Organism: Moorena producens (Prokaryotes > Bacteria > Cyanobacteriota > Moorena)
The steps and any description are KEGG's general ones. This genome's genes are matched to them by orthology.
Class: Genetic Information Processing > Replication and repair

[Genes]
- BJP34_13690: endonuclease III [K10773; EC 3.2.2.-, 4.2.99.18]
- BJP34_28490: A/G-specific adenine glycosylase [K03575; EC 3.2.2.31]
- BJP34_06020: DNA-formamidopyrimidine glycosylase [K10563; EC 3.2.2.23, 4.2.99.18]
- BJP34_12345: uracil-DNA glycosylase [K21929; EC 3.2.2.27]
- BJP34_19780: exodeoxyribonuclease III [K01142; EC 3.1.11.2]
- BJP34_10595: single-stranded-DNA-specific exonuclease RecJ [K07462; EC 3.1.-.-]
- BJP34_19635: single-stranded-DNA-specific exonuclease RecJ [K07462; EC 3.1.-.-]
- ligA (BJP34_07125): DNA ligase (NAD(+)) LigA [K01972; EC 6.5.1.2]
